Organism: Daucus carota
Source: MapMan bin assignment (PLAZA 5.0)

Genes assigned to this bin (2):
- DCAR_028161
- DCAR_004198

MapMan bin: Coenzyme metabolism > thiamine pyrophosphate biosynthesis > thiazole biosynthesis > biosynthetic protein (Thi4)
Identifier: 7.2.2.1
Parent bin: Coenzyme metabolism > thiamine pyrophosphate biosynthesis > thiazole biosynthesis
